# Cobalamin transport and metabolism - Drosophila virilis
KEGG pathway dvi04980
Organism: Drosophila virilis (Eukaryotes > Animals > Insects > Diptera)
Projected from a reference pathway through KEGG orthologs, so not all of it need apply to this organism.
Class: Organismal Systems > Digestive system

Interactions and regulation (reference wiring, genes placed by orthology):
Key: -> activation, -| inhibition, => induced expression, =| repressed expression, --- binding, -+- dissociation, ..> indirect effect, -/- lost interaction, ... state change.
Cob(II)alamin --- 6632049 [MMADHC]
Cob(II)alamin -> 6632049 [MMADHC] (binding/association)
6632049 [MMADHC] ... Cob(II)alamin

Genes:
6632049: cobalamin trafficking protein CblD [K26006]
Hcf (6636243): host cell factor isoform X1 [K14966]
Prx1 (6622139): peroxiredoxin 2 [K13279; EC 1.11.1.24]
Prx2 (6634553): peroxiredoxin 2 [K13279; EC 1.11.1.24]
